A KEGG organism pathway
Organism: Ochrobactrum sp. MT180101 (Prokaryotes > Bacteria > Alphaproteobacteria > Ochrobactrum)
Projected from a reference pathway through KEGG orthologs, so not all of it need apply to this organism.

[Reaction sequence 1]
1. beta-D-Glucose 6-phosphate => D-Glucono-1,5-lactone 6-phosphate. beta-D-Glucose 6-phosphate + NADP+ <=> D-Glucono-1,5-lactone 6-phosphate + NADPH + H+ (R02736, EC 1.1.1.363, 1.1.1.49). Catalysed by glucose-6-phosphate 1-dehydrogenase: zwf (HGK82_22565). Alternatively: beta-D-Glucose 6-phosphate + NAD+ <=> D-Glucono-1,5-lactone 6-phosphate + NADH + H+ (R10907, EC 1.1.1.363). Catalysed by glucose-6-phosphate 1-dehydrogenase: zwf.
2. D-Glucono-1,5-lactone 6-phosphate => 6-Phospho-D-gluconate. D-Glucono-1,5-lactone 6-phosphate + H2O <=> 6-Phospho-D-gluconate (R02035, EC 3.1.1.31). Catalysed by 6-phosphogluconolactonase: pgl (HGK82_22570).
3. 6-Phospho-D-gluconate => D-Ribulose 5-phosphate. 6-Phospho-D-gluconate + NADP+ <=> D-Ribulose 5-phosphate + CO2 + NADPH + H+ (R01528, EC 1.1.1.44). Catalysed by 6-phosphogluconate dehydrogenase: gndA (HGK82_14345). Alternatively: 6-Phospho-D-gluconate + NAD+ <=> D-Ribulose 5-phosphate + CO2 + NADH + H+ (R10221, EC 1.1.1.343). Catalysed by 6-phosphogluconate dehydrogenase: gndA.
4. D-Ribulose 5-phosphate <=> D-Xylulose 5-phosphate (R01529, EC 5.1.3.1). Catalysed by ribulose-phosphate 3-epimerase: HGK82_04255.
5. From the product of step 3: D-Ribulose 5-phosphate <=> D-Ribose 5-phosphate. D-Ribose 5-phosphate <=> D-Ribulose 5-phosphate (R01056, EC 5.3.1.6). Catalysed by ribose 5-phosphate isomerase A: rpiA (HGK82_05450).
6. D-Ribose 5-phosphate + D-Xylulose 5-phosphate <=> Sedoheptulose 7-phosphate + D-Glyceraldehyde 3-phosphate. Sedoheptulose 7-phosphate + D-Glyceraldehyde 3-phosphate <=> D-Ribose 5-phosphate + D-Xylulose 5-phosphate (R01641, EC 2.2.1.1). Catalysed by transketolase: tkt (HGK82_10165), HGK82_15730, HGK82_15735, tkt (HGK82_17605).
7. Sedoheptulose 7-phosphate + D-Glyceraldehyde 3-phosphate <=> D-Erythrose 4-phosphate + D-Fructose 6-phosphate (R08575, EC 2.2.1.2). Catalysed by transaldolase: fsa (HGK82_10545).
8. D-Erythrose 4-phosphate + D-Xylulose 5-phosphate <=> D-Fructose 6-phosphate + D-Glyceraldehyde 3-phosphate. D-Fructose 6-phosphate + D-Glyceraldehyde 3-phosphate <=> D-Erythrose 4-phosphate + D-Xylulose 5-phosphate (R01067, EC 2.2.1.1). Catalysed by transketolase: tkt, HGK82_15730, HGK82_15735.
9. D-Fructose 6-phosphate <=> alpha-D-Glucose 6-phosphate. alpha-D-Glucose 6-phosphate <=> D-Fructose 6-phosphate (R13199, EC 5.3.1.9). Catalysed by glucose-6-phosphate isomerase: pgi (HGK82_01125).
10. alpha-D-Glucose 6-phosphate <=> beta-D-Glucose 6-phosphate (R02739, EC 5.3.1.9). Catalysed by glucose-6-phosphate isomerase: pgi.

[Reaction sequence 2]
1. beta-D-Glucose 6-phosphate => D-Glucono-1,5-lactone 6-phosphate. Reaction R02736 (zwf), as in step 1 of reaction sequence 1.
2. D-Glucono-1,5-lactone 6-phosphate => 6-Phospho-D-gluconate. Reaction R02035 (pgl), as in step 2 of reaction sequence 1.
3. 6-Phospho-D-gluconate => 2-Dehydro-3-deoxy-6-phospho-D-gluconate. 6-Phospho-D-gluconate <=> 2-Dehydro-3-deoxy-6-phospho-D-gluconate + H2O (R02036, EC 4.2.1.12). Catalysed by phosphogluconate dehydratase: edd (HGK82_22575).
4. 2-Dehydro-3-deoxy-6-phospho-D-gluconate <=> D-Glyceraldehyde 3-phosphate + Pyruvate (R05605, EC 4.1.2.14). Catalysed by 2-dehydro-3-deoxyphosphogluconate aldolase / (4S)-4-hydroxy-2-oxoglutarate aldolase: HGK82_14465.

[Further reactions]
- D-Fructose 1,6-bisphosphate <=> D-Glyceraldehyde 3-phosphate. D-Fructose 1,6-bisphosphate <=> Glycerone phosphate + D-Glyceraldehyde 3-phosphate (R01068, EC 4.1.2.13). Catalysed by fructose-bisphosphate aldolase, class I: HGK82_10190; fructose-bisphosphate aldolase, class II: HGK82_17615.
- D-Ribose 5-phosphate <=> 5-Phospho-alpha-D-ribose 1-diphosphate. ATP + D-Ribose 5-phosphate <=> AMP + 5-Phospho-alpha-D-ribose 1-diphosphate (R01049, EC 2.7.6.1). Catalysed by ribose-phosphate pyrophosphokinase: HGK82_08270.
- 2-Dehydro-3-deoxy-D-gluconate => 2-Dehydro-3-deoxy-6-phospho-D-gluconate. ATP + 2-Dehydro-3-deoxy-D-gluconate <=> ADP + 2-Dehydro-3-deoxy-6-phospho-D-gluconate (R01541, EC 2.7.1.45). Catalysed by 2-dehydro-3-deoxygluconokinase: HGK82_04305.
- D-Xylulose 5-phosphate => D-Glyceraldehyde 3-phosphate. D-Xylulose 5-phosphate + Orthophosphate <=> Acetyl phosphate + D-Glyceraldehyde 3-phosphate + H2O (R01621, EC 4.1.2.9). Catalysed by xylulose-5-phosphate/fructose-6-phosphate phosphoketolase: HGK82_16085.
- D-Fructose 1,6-bisphosphate => D-Fructose 6-phosphate. D-Fructose 1,6-bisphosphate + H2O <=> D-Fructose 6-phosphate + Orthophosphate (R00762, EC 3.1.3.11). Catalysed by fructose-1,6-bisphosphatase I: HGK82_17610; fructose-1,6-bisphosphatase II / sedoheptulose-1,7-bisphosphatase: glpX (HGK82_06320).
- alpha-D-Glucose 6-phosphate <=> beta-D-Fructose 6-phosphate (R02740, EC 5.3.1.9). Catalysed by glucose-6-phosphate isomerase: pgi.
- D-Gluconic acid => 6-Phospho-D-gluconate. ATP + D-Gluconic acid <=> ADP + 6-Phospho-D-gluconate (R01737, EC 2.7.1.12). Catalysed by gluconokinase: HGK82_21245.
- D-Gluconic acid => 2-Keto-D-gluconic acid. D-Gluconic acid + FAD <=> 2-Keto-D-gluconic acid + FADH2 (R01741, EC 1.1.99.3). Catalysed by gluconate 2-dehydrogenase alpha chain: HGK82_20525; gluconate 2-dehydrogenase gamma chain: HGK82_20530; gluconate 2-dehydrogenase (acceptor) , cytochrome c subunit: HGK82_02375.
- D-Glycerate => 2-Phospho-D-glycerate. D-Glycerate + ATP <=> 2-Phospho-D-glycerate + ADP (R08572, EC 2.7.1.165). Catalysed by glycerate 2-kinase: HGK82_01585.
- D-Glucono-1,5-lactone => D-Gluconic acid. D-Glucono-1,5-lactone + H2O <=> D-Gluconic acid (R01519, EC 3.1.1.17). Catalysed by gluconolactonase: HGK82_22020.
- D-Ribose <=> D-Ribose 5-phosphate. ATP + D-Ribose <=> ADP + D-Ribose 5-phosphate (R01051, EC 2.7.1.15). Catalysed by ribokinase: rbsK (HGK82_15355), rbsK (HGK82_17255).
- alpha-D-Ribose 1-phosphate <=> D-Ribose 5-phosphate (R01057, EC 5.4.2.2). Catalysed by phosphoglucomutase: HGK82_12725.
- beta-D-Glucose <=> D-Glucono-1,5-lactone. beta-D-Glucose + NAD+ <=> D-Glucono-1,5-lactone + NADH + H+ (R01520, EC 1.1.1.47). Catalysed by glucose 1-dehydrogenase: HGK82_10210.
- beta-D-Glucose <=> D-Glucono-1,5-lactone. beta-D-Glucose + NADP+ <=> D-Glucono-1,5-lactone + NADPH + H+ (R01521, EC 1.1.1.47). Catalysed by glucose 1-dehydrogenase: HGK82_10210.
- 2-Deoxy-D-ribose 5-phosphate <=> D-Glyceraldehyde 3-phosphate. 2-Deoxy-D-ribose 5-phosphate <=> D-Glyceraldehyde 3-phosphate + Acetaldehyde (R01066, EC 4.1.2.4). Catalysed by deoxyribose-phosphate aldolase: deoC (HGK82_17250).
- Deoxyribose <=> 2-Deoxy-D-ribose 5-phosphate. 2-Deoxy-D-ribose 5-phosphate + ADP <=> Deoxyribose + ATP (R02750, EC 2.7.1.15, 2.7.1.229). Catalysed by ribokinase: rbsK.
- D-Glucose => D-Glucono-1,5-lactone. D-Glucose + Ubiquinone <=> D-Glucono-1,5-lactone + Ubiquinol (R06620, EC 1.1.5.2). Catalysed by quinoprotein glucose dehydrogenase: HGK82_00520.
- D-Ribose 1,5-bisphosphate => 5-Phospho-alpha-D-ribose 1-diphosphate. D-Ribose 1,5-bisphosphate + ATP <=> 5-Phospho-alpha-D-ribose 1-diphosphate + ADP (R06836, EC 2.7.4.23). Catalysed by ribose 1,5-bisphosphokinase: phnN (HGK82_04995).

[Compounds on the reference map, across all species]
Pyruvate; D-Glucose; D-Fructose 6-phosphate; D-Ribose 5-phosphate; D-Glyceraldehyde 3-phosphate; 5-Phospho-alpha-D-ribose 1-diphosphate; D-Ribose; 3-Phospho-D-glycerate; D-Glucono-1,5-lactone; D-Ribulose 5-phosphate; 2-Dehydro-3-deoxy-D-gluconate; beta-D-Glucose; D-Xylulose 5-phosphate; D-Gluconic acid; D-Glycerate; D-Erythrose 4-phosphate; 6-Phospho-D-gluconate; D-Fructose 1,6-bisphosphate; D-Glyceraldehyde; alpha-D-Ribose 1-phosphate; 2-Phospho-D-glycerate; alpha-D-Glucose 6-phosphate; 2-Deoxy-D-ribose 1-phosphate; 2-Deoxy-D-ribose 5-phosphate; D-Ribose 1,5-bisphosphate; beta-D-Glucose 6-phosphate; D-Ribulose 1,5-bisphosphate; 6-Phospho-2-dehydro-D-gluconate; D-Glucono-1,5-lactone 6-phosphate; Deoxyribose; Sedoheptulose; 2-Amino-2-deoxy-D-gluconate; 2-Dehydro-3-deoxy-6-phospho-D-gluconate; Sedoheptulose 7-phosphate; D-arabino-Hex-3-ulose 6-phosphate; 2-Keto-D-gluconic acid; D-Glucosaminate-6-phosphate

The pathway described above: Pentose phosphate pathway - Ochrobactrum sp. MT180101
KEGG pathway ocr00030
Class: Metabolism > Carbohydrate metabolism

The pentose phosphate pathway is a process of glucose turnover that produces NADPH as reducing equivalents and pentoses as essential parts of nucleotides. There are two different phases in the pathway. One is irreversible oxidative phase in which glucose-6P is converted to ribulose-5P by oxidative decarboxylation, and NADPH is generated. The other is reversible non-oxidative phase in which phosphorylated sugars are interconverted to generate xylulose-5P, ribulose-5P, and ribose-5P. Phosphoribosyl pyrophosphate (PRPP) formed from ribose-5P is an activated compound used in the biosynthesis of histidine and purine/pyrimidine nucleotides. This pathway map also shows the Entner-Doudoroff pathway where 6-P-gluconate is dehydrated and then cleaved into pyruvate and glyceraldehyde-3P.

[Modules complete in this genome]
- Pentose phosphate pathway (Pentose phosphate cycle) (M00004)
- PRPP biosynthesis, ribose-5P => PRPP (M00005)
- Pentose phosphate pathway, oxidative phase, glucose-6P => ribulose-5P (M00006)
- Pentose phosphate pathway, non-oxidative phase, fructose-6P => ribose-5P (M00007)
- Entner-Doudoroff pathway, glucose-6P => glyceraldehyde-3P + pyruvate (M00008)

[Related pathways]
- Glycolysis / Gluconeogenesis; Pentose and glucuronate interconversions; Galactose metabolism; Purine metabolism; Pyrimidine metabolism; Histidine metabolism; Glyoxylate and dicarboxylate metabolism; Vitamin B6 metabolism
